Cationic antimicrobial peptide (CAMP) resistance - Candidatus Brevifilum fermentans
KEGG pathway abat01503
Organism: Candidatus Brevifilum fermentans (Prokaryotes > Bacteria > Chloroflexota > Brevifilum)
Genes are placed on KEGG's reference pathway by orthology. The organism may not use every step.
Only part of this genome's gene assignments is listed here.
Class: Human Diseases > Drug resistance: antimicrobial

Genes:
* CFX1CAM_2003: Cell wall hydrolase/autolysin family protein [K01448; EC 3.5.1.28]
